One subsystem of iYali4 (Yarrowia_lipolytica_W29-GEM), a genome-scale metabolic model of Yarrowia lipolytica CLIB122: 3 reactions and 2 genes.

1. L-Serine:pyruvate aminotransferase
   L-serine + pyruvate <=> hydroxypyruvate + L-alanine  (cytoplasm)
   Genes: YALI0E16643g

2. L-Serine:glyoxylate aminotransferase
   glyoxylate + L-serine <=> hydroxypyruvate + L-glycine  (cytoplasm)
   Genes: YALI0E16643g

3. serine racemase
   L-serine <=> D-serine  (cytoplasm)
   Genes: YALI0B19360g

Subsystem: Glycine, serine and threonine metabolism